Pathway: Starch and sucrose metabolism - Aerophototrophica crusticola
KEGG pathway acru00500
Organism: Aerophototrophica crusticola (Prokaryotes > Bacteria > Alphaproteobacteria > Aerophototrophica)
Derived from the reference map by orthology, which does not show that the pathway is active here.
Only part of this genome's gene assignments is listed here.
Class: Metabolism > Carbohydrate metabolism

Glycogen biosynthesis, glucose-1P => glycogen/starch (module M00854, complete in this genome)
1) D-Glucose 1-phosphate => UDP-glucose. UTP + D-Glucose 1-phosphate <=> Diphosphate + UDP-glucose (R00289, EC 2.7.7.9). Catalysed by UTP--glucose-1-phosphate uridylyltransferase: galU (HHL28_11740).
2) UDP-glucose => Amylose. Reaction R00292.
3) From the substrate of step 1: D-Glucose 1-phosphate => ADP-glucose. ATP + D-Glucose 1-phosphate <=> Diphosphate + ADP-glucose (R00948, EC 2.7.7.27). Catalysed by glucose-1-phosphate adenylyltransferase: glgC (HHL28_14195).
4) ADP-glucose => Amylose. ADP-glucose + Amylose <=> ADP + Amylose (R02421, EC 2.4.1.21). Catalysed by starch synthase: glgA (HHL28_14205).
5) Amylose <=> Starch (R02110, EC 2.4.1.18). Catalysed by 1,4-alpha-glucan branching enzyme: glgB (HHL28_10765).

Trehalose biosynthesis, D-glucose-1P => trehalose (module M00565, partly present)
1) D-Glucose 1-phosphate => ADP-glucose. Reaction R00948 (glgC), as in step 3 of module M00854.
2) ADP-glucose => Amylose. Reaction R02421 (glgA), as in step 4 of module M00854.
3) Amylose => Starch. Reaction R02110 (glgB), as in step 5 of module M00854.
4) Starch => Maltodextrin. Starch + n H2O <=> (n+1) Maltodextrin (R11261, EC 3.2.1.68). Catalysed by isoamylase: glgX (HHL28_02365).
5) Maltodextrin <=> 1-alpha-D-[(1->4)-alpha-D-Glucosyl](n-1)-alpha-D-glucopyranoside. Reaction R01824.
6) 1-alpha-D-[(1->4)-alpha-D-Glucosyl](n-1)-alpha-D-glucopyranoside => alpha,alpha-Trehalose. 1-alpha-D-[(1->4)-alpha-D-Glucosyl](n-1)-alpha-D-glucopyranoside + H2O <=> alpha,alpha-Trehalose + Maltodextrin (R11256, EC 3.2.1.141). Catalysed by maltooligosyltrehalose trehalohydrolase: treZ (HHL28_04930).

Further reactions
- D-Glucose 1-phosphate => CDP-glucose. CTP + D-Glucose 1-phosphate <=> Diphosphate + CDP-glucose (R00956, EC 2.7.7.33). Catalysed by glucose-1-phosphate cytidylyltransferase: rfbF (HHL28_10025).
- D-Glucose 6-phosphate <=> D-Fructose 6-phosphate (R00771, EC 5.3.1.9). Catalysed by glucose-6-phosphate isomerase: pgi (HHL28_13050).
- alpha,alpha'-Trehalose 6-phosphate => alpha,alpha-Trehalose. alpha,alpha'-Trehalose 6-phosphate + H2O <=> alpha,alpha-Trehalose + Orthophosphate (R02778, EC 3.1.3.12). Catalysed by trehalose 6-phosphate phosphatase: otsB (HHL28_05395).
- Starch <=> Dextrin + Maltose (R02112, EC 3.2.1.1). Catalysed by maltose alpha-D-glucosyltransferase / alpha-amylase: HHL28_13470.
- Maltose => D-Glucose. Maltose + H2O <=> 2 D-Glucose (R00028, EC 3.2.1.20). Catalysed by alpha-glucosidase: HHL28_04530.
- Maltose <=> alpha,alpha-Trehalose (R01557, EC 5.4.99.16). Catalysed by maltose alpha-D-glucosyltransferase / alpha-amylase: HHL28_13470.
- Maltodextrin => Maltose. Maltodextrin + H2O <=> Maltose (R11262, EC 3.2.1.1). Catalysed by maltose alpha-D-glucosyltransferase / alpha-amylase: HHL28_13470.
- Sucrose => D-Glucose + D-Fructose. Sucrose + H2O <=> D-Fructose + D-Glucose (R00801, EC 3.2.1.20). Catalysed by alpha-glucosidase: HHL28_04530.

Modules complete in this genome
- Glycogen biosynthesis, glucose-1P => glycogen/starch (M00854)
